Phosphatidylglycerol biosynthesis in Thermoclostridium stercorarium subsp. stercorarium DSM 8532

Class: Phospholipid metabolism. Proteins placed by automatic annotation (unreviewed entries).

Sub-pathway: phosphatidylglycerol from CDP-diacylglycerol
Step 1 of 2: CDP-diacylglycerol--glycerol-3-phosphate 1-phosphatidyltransferase (EC 2.7.8.5). Genes: pgsA1 (Cst_c11500, L7VNZ0)
  a CDP-1,2-diacyl-sn-glycerol + sn-glycerol 3-phosphate = a 1,2-diacyl-sn-glycero-3-phospho-(1'-sn-glycero-3'-phosphate) + CMP + H(+) [RHEA:12593]

Not placed at a step:
Other members. Genes: pgsA2 (Cst_c14870, L7VPW1)
